Motor proteins - Cynara cardunculus var. scolymus (artichoke)
KEGG pathway ccav04814
Organism: Cynara cardunculus var. scolymus (artichoke) (Eukaryotes > Plants > Eudicots > Daisy family)
Genes are placed on KEGG's reference pathway by orthology. The organism may not use every step.
Class: Cellular Processes > Cell motility

Genes:
  112507785: dynein light chain LC6, flagellar outer arm [K10418]
  112510164: dynein light chain 1, cytoplasmic-like [K10418]
  112501221: dynein light chain, cytoplasmic-like [K10418]
  112501898: dynein light chain 1, cytoplasmic-like [K10418]
  112507882: uncharacterized protein LOC112507882 [K10418]
  112525874: dynein light chain 1, cytoplasmic [K10418]
  112528116: dynein light chain 1, cytoplasmic-like [K10418]
  112523599: dynein light chain, cytoplasmic-like [K10418]
  112502781: F-actin-capping protein subunit alpha isoform X1 [K10364]
  112508527: probable F-actin-capping protein subunit beta [K10365]
  112511397: probable F-actin-capping protein subunit beta [K10365]
  112501505: tubulin alpha-3 chain-like [K07374]
  112510014: tubulin alpha-5 chain-like [K07374]
  112504113: tubulin alpha chain [K07374]
  112519674: tubulin alpha-3 chain-like [K07374]
  112520727: tubulin alpha-3 chain [K07374]
  112520764: tubulin alpha-3 chain-like [K07374]
  112512347: tubulin alpha chain-like [K07374]
  112515948: tubulin alpha chain-like [K07374]
  112515056: tubulin alpha chain-like [K07374]
  112512136: tubulin alpha chain-like isoform X1 [K07374]
  LOC112508517 (112508517): tubulin beta chain-like [K07375]
  LOC112508776 (112508776): tubulin beta-1 chain [K07375]
  LOC112504869 (112504869): tubulin beta-2 chain-like [K07375]
  LOC112520984 (112520984): tubulin beta chain-like [K07375]
  LOC112527353 (112527353): tubulin beta chain-like [K07375]
  LOC112513764 (112513764): tubulin beta-3 chain [K07375]
  LOC112520759 (112520759): tubulin beta-1 chain [K07375]
  LOC112520844 (112520844): tubulin beta-2 chain [K07375]
  LOC112512175 (112512175): tubulin beta-2 chain-like [K07375]
  LOC112511251 (112511251): tubulin beta-1 chain-like [K07375]
  LOC112517650 (112517650): tubulin beta-2 chain-like [K07375]
  LOC112504890 (112504890): tubulin gamma-1 chain-like [K10389]
  LOC112526736 (112526736): tubulin gamma-1 chain [K10389]
  112523102: kinesin-like protein KIN-UA [K10396; EC 5.6.1.3]
  112507780: kinesin-like protein KIN-5D [K10398]
  112502072: kinesin-like protein KIN-5D [K10398]
  112507693: kinesin-like protein KIN-5C [K10398]
  112522138: kinesin-like protein KIN-10A [K10398]
  112518456: kinesin-like protein KIN-5C [K10398]
  112518865: kinesin-like protein KIN-5D isoform X1 [K10398]
  112519859: kinesin-like protein KIN-5B [K10398]
  112507105: kinesin-like protein NACK2 [K11498]
  112501432: kinesin-like protein KIN-7D, mitochondrial [K11498]
  112501512: kinesin-like protein KIN-7K, chloroplastic [K11498]
  112509988: kinesin-like protein KIN-7E [K11498]
  112500335: kinesin-like protein KIN-7D, mitochondrial [K11498]
  112510329: kinesin-like protein KIN-7K, chloroplastic [K11498]
  112514730: kinesin-like protein KIN-7N [K11498]
  112529604: kinesin-like protein KIN-7O [K11498]
  112517002: kinesin-like protein KIN-7G [K11498]
  112525294: kinesin-like protein NACK1 [K11498]
  112524566: kinesin-like protein KIN-7E [K11498]
  112510893: kinesin-like protein KIN-7H [K11498]
  112520782: kinesin-like protein KIN-7K, chloroplastic isoform X1 [K11498]
  112516683: kinesin-like protein KIN-7D, mitochondrial [K11498]
  LOC112511858 (112511858): kinesin-like protein KIN-8A [K26157]
  LOC112515440 (112515440): kinesin-like protein KIN-8B [K26157]
  LOC112515919 (112515919): kinesin-like protein KIN-10B [K10403]
  LOC112527976 (112527976): kinesin-like protein KIN-10C [K10403]
  LOC112500728 (112500728): kinesin-like protein KIN-12D [K10400]
  LOC112506286 (112506286): kinesin-like protein KIN-12D [K10400]
  LOC112518942 (112518942): kinesin-like protein KIN-12B [K10400]
  LOC112521094 (112521094): kinesin-like protein KIN-12E [K10400]
  LOC112514683 (112514683): kinesin-like protein KIN-12F [K10400]
  LOC112527545 (112527545): kinesin-like protein KIN-12E [K10400]
  LOC112521848 (112521848): kinesin-like protein KIN-12A [K10400]
  112508932: kinesin-like protein KIN-13B [K10393]
  112529369: kinesin-like protein KIN-13A [K10393]
  112517053: kinesin-like protein KIN-13B isoform X1 [K10393]
  112517106: kinesin-like protein KIN-13B [K10393]
  112500915: kinesin-like protein KIN-14N [K10405; EC 5.6.1.4]
  112502253: kinesin-like protein KIN-14C [K10405; EC 5.6.1.4]
  112506856: kinesin-like protein KIN-14N [K10405; EC 5.6.1.4]
  112506643: LOW QUALITY PROTEIN: kinesin-like protein KIN-14I [K10406]
  112507872: LOW QUALITY PROTEIN: kinesin-like protein KIN-14S [K10406]
  112506215: kinesin-like protein KIN-14I [K10406]
  112502713: kinesin-like protein KIN-14G [K10406]
  112504892: kinesin-like protein KIN-14L [K10406]
  112512675: kinesin-like protein KIN-14I [K10406]
  112520964: LOW QUALITY PROTEIN: kinesin-like protein KIN-14R [K10406]
  112512713: kinesin-like protein KIN-14R [K10406]
  112525966: kinesin-like protein KIN-14C [K10406]
  112516320: kinesin-like protein KIN-14Q [K10406]
  112514473: kinesin-like protein KIN-14F [K10406]
  112521735: kinesin-like protein KIN-14J [K10406]
  112500663: myosin-17-like [K10357]
  112506659: myosin-15 isoform X1 [K10357]
  112506806: myosin-11-like [K10357]
  112507127: myosin-17-like [K10357]
  112510210: myosin-11-like [K10357]
  112500470: myosin-2-like [K10357]
  112512190: myosin-9 [K10357]
  112512211: LOW QUALITY PROTEIN: myosin-6 [K10357]
  112524704: myosin-11-like isoform X1 [K10357]
  112523122: myosin-12-like isoform X1 [K10357]
  112514833: myosin-6-like [K10357]
  112519737: LOW QUALITY PROTEIN: myosin-7-like [K10357]
  112520859: myosin-6-like [K10357]
  112527038: myosin-12-like isoform X1 [K10357]
  112518314: myosin-6-like [K10357]
  112514679: myosin-2-like [K10357]
  112502905: actin-7 [K10355]
  112524605: actin isoform X1 [K10355]
  112500192: actin-7-like [K10355]
  112505806: actin-like [K10355]
  112508854: actin-97-like [K10355]
  112512729: actin-like [K10355]
  112513553: actin-97-like [K10355]
  112515201: actin-7-like [K10355]
  112518497: actin-like [K10355]
